Pathway: Arginine and proline metabolism - Thioalkalivibrio versutus
KEGG pathway tvr00330
Organism: Thioalkalivibrio versutus (Prokaryotes > Bacteria > other Gammaproteobacteria > Thioalkalivibrio)
Genes are placed on KEGG's reference pathway by orthology. The organism may not use every step.
Class: Metabolism > Amino acid metabolism

[Proline biosynthesis, glutamate => proline (module M00015, complete in this genome)]
1. L-Glutamate => L-Glutamyl 5-phosphate. ATP + L-Glutamate <=> ADP + L-Glutamyl 5-phosphate (R00239, EC 2.7.2.11). Catalysed by glutamate 5-kinase: TVD_03170.
2. L-Glutamyl 5-phosphate => L-Glutamate 5-semialdehyde. L-Glutamate 5-semialdehyde + Orthophosphate + NADP+ <=> L-Glutamyl 5-phosphate + NADPH + H+ (R03313, EC 1.2.1.41). Catalysed by glutamate-5-semialdehyde dehydrogenase: TVD_02555.
3. L-Glutamate 5-semialdehyde <=> (S)-1-Pyrroline-5-carboxylate. L-Glutamate 5-semialdehyde <=> (S)-1-Pyrroline-5-carboxylate + H2O (R03314). Non-enzymatic.
4. (S)-1-Pyrroline-5-carboxylate <=> L-Proline. L-Proline + NADP+ <=> (S)-1-Pyrroline-5-carboxylate + NADPH + H+ (R01251, EC 1.5.1.2). Catalysed by pyrroline-5-carboxylate reductase: TVD_12715.

[Polyamine biosynthesis, arginine => agmatine => putrescine => spermidine (module M00133, partly present)]
1. L-Arginine => Agmatine. L-Arginine <=> Agmatine + CO2 (R00566, EC 4.1.1.19). Catalysed by arginine decarboxylase: TVD_01390.
2. Agmatine => Putrescine. Reaction R01157. No gene is listed for this step.
3. New starting compound: S-Adenosyl-L-methionine => S-Adenosylmethioninamine. S-Adenosyl-L-methionine + H+ <=> S-Adenosylmethioninamine + CO2 (R00178, EC 4.1.1.50). Catalysed by S-adenosylmethionine decarboxylase: TVD_12470.
4. S-Adenosylmethioninamine + Putrescine => Spermidine. S-Adenosylmethioninamine + Putrescine <=> 5'-Methylthioadenosine + Spermidine (R01920, EC 2.5.1.16). Catalysed by spermidine synthase: TVD_01385.

[Further reactions]
* (S)-1-Pyrroline-5-carboxylate <=> L-Proline. L-Proline + NAD+ <=> (S)-1-Pyrroline-5-carboxylate + NADH + H+ (R01248, EC 1.5.1.2). Catalysed by pyrroline-5-carboxylate reductase: TVD_12715.
* N-Carbamoylputrescine => Putrescine. N-Carbamoylputrescine + H2O <=> Putrescine + CO2 + Ammonia (R01152, EC 3.5.1.53). Catalysed by N-carbamoylputrescine amidase: TVD_06440.
* Creatinine <=> Creatine. Creatinine + H2O <=> Creatine (R01884, EC 3.5.2.10). Catalysed by creatinine amidohydrolase: TVD_05760.
* Creatinine => N-Methylhydantoin. Creatinine + H2O <=> N-Methylhydantoin + Ammonia (R02922, EC 3.5.4.21). Catalysed by cytosine/creatinine deaminase: TVD_08725.
* L-1-Pyrroline-3-hydroxy-5-carboxylate => Hydroxyproline. Hydroxyproline + NAD+ <=> L-1-Pyrroline-3-hydroxy-5-carboxylate + NADH + H+ (R03291, EC 1.5.1.2). Catalysed by pyrroline-5-carboxylate reductase: TVD_12715.
* L-1-Pyrroline-3-hydroxy-5-carboxylate => Hydroxyproline. Hydroxyproline + NADP+ <=> L-1-Pyrroline-3-hydroxy-5-carboxylate + NADPH + H+ (R03293, EC 1.5.1.2). Catalysed by pyrroline-5-carboxylate reductase: TVD_12715.
* L-erythro-4-Hydroxyglutamate => (4R)-4-Hydroxy-2-oxoglutarate. L-erythro-4-Hydroxyglutamate + 2-Oxoglutarate <=> (4R)-4-Hydroxy-2-oxoglutarate + L-Glutamate (R05052, EC 2.6.1.1). Catalysed by aspartate aminotransferase: TVD_06645.
* L-erythro-4-Hydroxyglutamate => (4R)-4-Hydroxy-2-oxoglutarate. D-Aspartate + (4R)-4-Hydroxy-2-oxoglutarate <=> Oxaloacetate + L-erythro-4-Hydroxyglutamate (R05053, EC 2.6.1.21). Catalysed by D-alanine transaminase: TVD_11035.
* Peptide => L-Proline. Peptide + H2O <=> L-Proline + Peptide (R00135, EC 3.4.11.5). Catalysed by proline iminopeptidase: TVD_13615.

[Compounds on the reference map, across all species]
Peptide; S-Adenosyl-L-methionine; Pyruvate; L-Glutamate; Glyoxylate; L-Arginine; L-Ornithine; Urea; Putrescine; L-Proline; Agmatine; Sarcosine; p-Coumaroyl-CoA; Creatine; Spermidine; 4-Aminobutanoate; Feruloyl-CoA; 5-Aminopentanoate; N-Carbamoylputrescine; L-Aspartate 4-semialdehyde; Nitric oxide; 4-Aminobutyraldehyde; Guanidinoacetate; Spermine; D-Proline; Creatinine; Homocarnosine; 1,3-Diaminopropane; 4-Guanidinobutanoate; N-Carbamoylsarcosine; 5-Amino-2-oxopentanoic acid; S-Adenosylmethioninamine; Hydroxyproline; L-Glutamate 5-semialdehyde; N-Acetyl-L-glutamate 5-semialdehyde; Nopaline; Phosphocreatine; N-Methylhydantoin; 4-Guanidinobutanal; N-Acetylputrescine; 4-Acetamidobutanoate; 4-Guanidinobutanamide; Phosphoguanidinoacetate; L-Glutamyl 5-phosphate; N2-Succinyl-L-arginine; Norspermidine; N2-Succinyl-L-ornithine; 1-Pyrroline-2-carboxylate; 5-Guanidino-2-oxopentanoate; (S)-1-Pyrroline-5-carboxylate; Octopine; L-1-Pyrroline-3-hydroxy-5-carboxylate; trans-3-Hydroxy-L-proline; N-Succinyl-L-glutamate; N-Succinyl-L-glutamate 5-semialdehyde; N(omega)-Hydroxyarginine; N4-Acetylaminobutanal; L-4-Hydroxyglutamate semialdehyde; L-Arginine phosphate; (4R)-4-Hydroxy-2-oxoglutarate; L-erythro-4-Hydroxyglutamate; Feruloylputrescine; gamma-L-Glutamylputrescine; gamma-Glutamyl-gamma-aminobutyraldehyde; 4-(L-gamma-Glutamylamino)butanoate; Carboxyspermidine; Carboxynorspermidine; p-Coumaroylputrescine; cis-3-Hydroxy-L-proline; N1-(3-Aminopropyl)agmatine; N1-[(S)-3-amino-3-carboxypropyl]agmatine

[Modules complete in this genome]
* Proline biosynthesis, glutamate => proline (M00015)

[Related pathways]
* Citrate cycle (TCA cycle); Arginine biosynthesis; Alanine, aspartate and glutamate metabolism; Glycine, serine and threonine metabolism; Cysteine and methionine metabolism; Lysine degradation; beta-Alanine metabolism; D-Amino acid metabolism; Glutathione metabolism; Glyoxylate and dicarboxylate metabolism; Butanoate metabolism; Pantothenate and CoA biosynthesis
